Organism: Gossypium hirsutum
Source: MapMan bin assignment (PLAZA 5.0)

Genes assigned to this bin (2):
- Gohir.A05G202800
- Gohir.D05G206000

MapMan bin: Cytoskeleton organisation > plastid movement > WEB1-PMI2 actin filament reorganisation complex > component WEB1
Identifier: 20.5.7.1
Parent bin: Cytoskeleton organisation > plastid movement > WEB1-PMI2 actin filament reorganisation complex
